GDP-alpha-D-mannose biosynthesis in Chitinophaga niastensis

Class: Nucleotide-sugar biosynthesis. Proteins placed by automatic annotation (unreviewed entries).

Other members. Genes: CLV51_108174 (A0A2P8HB92)
